Photosynthesis > photophosphorylation > linear electron flow > ferredoxin-NADP reductase (FNR) activity > FNR membrane-tethering > FNR-recruitment protein (TROL)
Chenopodium quinoa, MapMan bin assignment (MapMan store resource 546)

Identifier: 1.1.5.2.2.1
Parent bin: Photosynthesis > photophosphorylation > linear electron flow > ferredoxin-NADP reductase (FNR) activity > FNR membrane-tethering

Genes assigned to this bin (2):
- aur62004468-ra
- aur62023482-ra
